Bacterial secretion system - Candidatus Phaeomarinibacter ectocarpi
KEGG pathway pect03070
Organism: Candidatus Phaeomarinibacter ectocarpi (Prokaryotes > Bacteria > Alphaproteobacteria > Phaeomarinibacter)
Derived from the reference map by orthology, which does not show that the pathway is active here.
Only part of this genome's gene assignments is listed here.
Class: Environmental Information Processing > Membrane transport

Genes
- BN1012_Phect2297: General secretion pathway protein E [K02454; EC 7.4.2.8]
- BN1012_Phect929: Protein translocase subunit SecA [K03070; EC 7.4.2.8]
- BN1012_Phect1309: Signal recognition particle, subunit Ffh SRP54 (TC 3.A.5.1.1) [K03106; EC 3.6.5.4]
- BN1012_Phect1315: Signal recognition particle receptor protein FtsY (=alpha subunit) (TC 3.A.5.1.1) [K03110]
- BN1012_Phect1821: Uncharacterized protein [K03205; EC 7.4.2.8]
